Organism: Lotus japonicus
Source: MapMan bin assignment (PLAZA 5.0)

Genes assigned to this bin (1):
- Lj3g0001786

MapMan bin: Multi-process regulation > circadian clock system > evening element regulation > Evening Complex (EC) > component LUX
Identifier: 27.1.6.3.1
Parent bin: Multi-process regulation > circadian clock system > evening element regulation > Evening Complex (EC)
